Pentose phosphate pathway in Gimesia panareensis

Class: Carbohydrate degradation. Proteins placed by automatic annotation (unreviewed entries).

Sub-pathway: D-glyceraldehyde 3-phosphate and beta-D-fructose 6-phosphate from D-ribose 5-phosphate and D-xylulose 5-phosphate (non-oxidative stage)
Step 2 of 3: transaldolase (EC 2.2.1.2). Genes: tal_1 (Enr10x_49990, A0A517QDG4)
  D-sedoheptulose 7-phosphate + D-glyceraldehyde 3-phosphate = D-erythrose 4-phosphate + beta-D-fructose 6-phosphate [RHEA:17053]

Sub-pathway: D-ribulose 5-phosphate from D-glucose 6-phosphate (oxidative stage)
Step 1 of 3: glucose-6-phosphate dehydrogenase (NADP(+)) (EC 1.1.1.49); glucose-6-phosphate dehydrogenase [NAD(P)(+)] (EC 1.1.1.363). Genes: zwf (Enr10x_52050, A0A517QE02)
  D-glucose 6-phosphate + NADP(+) = 6-phospho-D-glucono-1,5-lactone + NADPH + H(+) [RHEA:15841]
Step 3 of 3: phosphogluconate dehydrogenase (NADP(+)-dependent, decarboxylating) (EC 1.1.1.44). Genes: gndA (Enr10x_25640, A0A517Q6J1)
  6-phospho-D-gluconate + NADP(+) = D-ribulose 5-phosphate + CO2 + NADPH [RHEA:10116]
